Tetrahydrofolate interconversion in Alkalihalobacillus alcalophilus ATCC 27647 = CGMCC 1.3604

Class: One-carbon metabolism. Proteins placed by automatic annotation (unreviewed entries).

Member: glycine hydroxymethyltransferase (EC 2.1.2.1). Genes: glyA (BALCAV_0212435, A0A094YU77)
  (6R)-5,10-methylene-5,6,7,8-tetrahydrofolate + glycine + H2O = (6S)-5,6,7,8-tetrahydrofolate + L-serine [RHEA:15481]
Member: formate--tetrahydrofolate ligase (EC 6.3.4.3). Genes: fhs (BALCAV_0201000, A0A094WMP9)
  (6S)-5,6,7,8-tetrahydrofolate + formate + ATP = (6R)-10-formyltetrahydrofolate + ADP + phosphate [RHEA:20221]
Member: methylenetetrahydrofolate dehydrogenase (NADP(+)) (EC 1.5.1.5); methenyltetrahydrofolate cyclohydrolase (EC 3.5.4.9). Genes: folD (BALCAV_0215920, A0A094WKJ5)
  (6R)-5,10-methylene-5,6,7,8-tetrahydrofolate + NADP(+) = (6R)-5,10-methenyltetrahydrofolate + NADPH [RHEA:22812]
  (6R)-5,10-methenyltetrahydrofolate + H2O = (6R)-10-formyltetrahydrofolate + H(+) [RHEA:23700]
Member: methenyltetrahydrofolate cyclohydrolase (EC 3.5.4.9); methylenetetrahydrofolate dehydrogenase (NADP(+)) (EC 1.5.1.5). Genes: folD (BALCAV_0207660, A0A094WJE2)
  (6R)-5,10-methenyltetrahydrofolate + H2O = (6R)-10-formyltetrahydrofolate + H(+) [RHEA:23700]
  (6R)-5,10-methylene-5,6,7,8-tetrahydrofolate + NADP(+) = (6R)-5,10-methenyltetrahydrofolate + NADPH [RHEA:22812]
Other members. Genes: BALCAV_0200500 (A0A094XK99)
